Pathway: Toluene degradation - Mixta gaviniae
KEGG pathway pgz00623
Organism: Mixta gaviniae (Prokaryotes > Bacteria > Enterobacteria > Mixta)
Projected from a reference pathway through KEGG orthologs, so not all of it need apply to this organism.
Class: Metabolism > Xenobiotics biodegradation and metabolism

Reactions:
* 3-Chloro-2-methyldienelactone => 3-Chloro-2-methylmaleylacetate. 3-Chloro-2-methyldienelactone + H2O <=> 3-Chloro-2-methylmaleylacetate (R09220, EC 3.1.1.45). Catalysed by carboxymethylenebutenolidase: C2E15_19365, C2E15_20135.
* 2-Chloro-5-methyl-cis-dienelactone => 2-Chloro-5-methylmaleylacetate. 2-Chloro-5-methyl-cis-dienelactone + H2O <=> 2-Chloro-5-methylmaleylacetate (R09222, EC 3.1.1.45). Catalysed by carboxymethylenebutenolidase: C2E15_19365, C2E15_20135.
